Carbon fixation pathways in prokaryotes - Nocardioides jishulii
KEGG pathway noi00720
Organism: Nocardioides jishulii (Prokaryotes > Bacteria > Actinomycetota > Nocardioides)
Derived from the reference map by orthology, which does not show that the pathway is active here.
Only part of this genome's gene assignments is listed here.
Class: Metabolism > Energy metabolism

Carbon fixation is an important pathway for autotrophs living in various environments. Plants and cyanobacteria fix CO2 as organic compounds using solar energy mainly by the reductive pentose phosphate cycle (also called Calvin cycle, Calvin-Benson cycle, or Calvin-Benson-Bassham cycle). There are, at least, five additional carbon fixation pathways known to exist in autotrophic bacteria and archaea, which differ in reducing compounds, energy source, and oxygen sensitivity of enzymes. (i) The reductive citric acid cycle (Arnon-Buchanan cycle) is found in microaerophiles and anaerobes, such as green sulfur bacteria. In one complete turn of this cycle, four molecules of CO2 are fixed by the enzymes that are sensitive to oxygen, resulting in the production of one molecule of oxaloacetate, which is itself an intermediate of the cycle. (ii) The reductive acetyl-CoA pathway (Wood-Ljungdahl pathway) is found in strictly anaerobic bacteria and archaea (Proteobacteria, Planctomycetes, Spirochaetes, and Euryarchaeota), some of which are methane-forming. A bifunctional enzyme, carbon monoxide dehydrogenase/acetyl-CoA synthase, catalyzes the reactions from CO2 to CO and from CO2 to a methyl group, and then to generate acetyl-CoA. (iii) The 3-hydroxypropionate bicycle is found in some green non-sulphur bacteria of the family Chloroflexaceae. In one complete turn of this bicycle, three molecules of bicarbonate are converted into one molecule of pyruvate. In addition, this bicycle provides the secondary benefit of useful intermediates for biosynthesis: acetyl-CoA, glyoxylate, and succinyl-CoA. (iv) The hydroxypropionate-hydroxybutyrate cycle is found in aerobic Crenarchaeota, Acidianus, Metallosphaera, and Sulfolobales. Some of the intermediates and the carboxylation reactions are the same as in the 3-hydroxypropionate bicycle. One complete turn of this cycle generates two molecules of acetyl-CoA, one of which is reutilized in the the cycle and the other is removed for cell material biosynthesis. (v) The dicarboxylate-hydroxybutyrate cycle was named after its intermediates: succinate (a kind of dicarboxylate) and hydroxybutyrate. This cycle has been found only in Ignicoccus hospitals, a strictly anaerobic hyperthermophilic archaea. Recent genome study suggests that this cycle may exist in Desulfurococcales (to which Ignicoccus belongs) and Thermoproteales (a taxon close to the origin of archaea). The first half of the cycle, from acetyl-CoA to succinate-CoA, corresponds to the reductive citric acid cycle and the latter half of the cycle, from succinate-CoA to two molecules of acetyl-CoA, corresponds to the hydroxypropionate-hydroxybutyrate cycle.

Reductive citrate cycle (Arnon-Buchanan cycle) (module M00173, partly present)
1) Acetyl-CoA => Pyruvate. 2 Reduced ferredoxin + Acetyl-CoA + CO2 + 2 H+ <=> 2 Oxidized ferredoxin + Pyruvate + CoA (R01196, EC 1.2.7.11). Catalysed by 2-oxoglutarate/2-oxoacid ferredoxin oxidoreductase subunit alpha: FCL41_14780; 2-oxoglutarate/2-oxoacid ferredoxin oxidoreductase subunit beta: FCL41_14785.
2) Pyruvate => Phosphoenolpyruvate. ATP + Pyruvate + Orthophosphate <=> AMP + Phosphoenolpyruvate + Diphosphate (R00206, EC 2.7.9.1). Catalysed by pyruvate, orthophosphate dikinase: FCL41_11225.
3) Phosphoenolpyruvate => Oxaloacetate. Reaction R00345.
  Alternative to steps 2-3: Pyruvate => Oxaloacetate. ATP + Pyruvate + HCO3- <=> ADP + Orthophosphate + Oxaloacetate (R00344, EC 6.4.1.1). Catalysed by pyruvate carboxylase: FCL41_15350.
4) Oxaloacetate => (S)-Malate. (S)-Malate + NAD+ <=> Oxaloacetate + NADH + H+ (R00342, EC 1.1.1.37). Catalysed by malate dehydrogenase: FCL41_12925.
5) (S)-Malate <=> Fumarate. (S)-Malate <=> Fumarate + H2O (R01082, EC 4.2.1.2). Catalysed by fumarate hydratase, class I: FCL41_03430; fumarate hydratase, class II: FCL41_03395.
6) Fumarate <=> Succinate. Quinone + Succinate <=> Hydroquinone + Fumarate (R02164, EC 1.3.5.1). Catalysed by succinate dehydrogenase flavoprotein subunit: FCL41_12860; succinate dehydrogenase iron-sulfur subunit: FCL41_12865; succinate dehydrogenase cytochrome b subunit: FCL41_12855.
7) Succinate => Succinyl-CoA. ATP + Succinate + CoA <=> ADP + Orthophosphate + Succinyl-CoA (R00405, EC 6.2.1.5). Catalysed by succinyl-CoA synthetase alpha subunit: sucD (FCL41_12960); succinyl-CoA synthetase beta subunit: sucC (FCL41_12965).
8) Succinyl-CoA => 2-Oxoglutarate. 2 Reduced ferredoxin + Succinyl-CoA + CO2 + 2 H+ <=> 2 Oxidized ferredoxin + 2-Oxoglutarate + CoA (R01197, EC 1.2.7.11, 1.2.7.3). Catalysed by 2-oxoglutarate/2-oxoacid ferredoxin oxidoreductase subunit alpha: FCL41_14780; 2-oxoglutarate/2-oxoacid ferredoxin oxidoreductase subunit beta: FCL41_14785.
9) 2-Oxoglutarate => Isocitrate. Isocitrate + NADP+ <=> 2-Oxoglutarate + CO2 + NADPH + H+ (R00267, EC 1.1.1.42). Catalysed by isocitrate dehydrogenase: FCL41_12905.
10) Isocitrate => cis-Aconitate. Isocitrate <=> cis-Aconitate + H2O (R01900, EC 4.2.1.3). Catalysed by aconitate hydratase: FCL41_06815.
11) cis-Aconitate => Citrate. Citrate <=> cis-Aconitate + H2O (R01325, EC 4.2.1.3). Catalysed by aconitate hydratase: FCL41_06815.
12) Citrate => (3S)-Citryl-CoA. Reaction R01322.
13) (3S)-Citryl-CoA => Oxaloacetate + Acetyl-CoA. Reaction R00354.

Further reactions
  (S)-Methylmalonyl-CoA => (R)-Methylmalonyl-CoA. (R)-Methylmalonyl-CoA <=> (S)-Methylmalonyl-CoA (R02765, EC 5.1.99.1). Catalysed by methylmalonyl-CoA/ethylmalonyl-CoA epimerase: mce (FCL41_11255).
  (R)-Methylmalonyl-CoA <=> Succinyl-CoA (R00833, EC 5.4.99.2). Catalysed by methylmalonyl-CoA mutase: scpA (FCL41_12845), FCL41_12850.
  L-Malyl-CoA <=> Acetyl-CoA + Glyoxylate (R00473, EC 4.1.3.24). Catalysed by malyl-CoA/(S)-citramalyl-CoA lyase: FCL41_01330.
  Propanoyl-CoA => L-erythro-3-Methylmalyl-CoA. Propanoyl-CoA + Glyoxylate <=> L-erythro-3-Methylmalyl-CoA (R00934, EC 4.1.3.24). Catalysed by malyl-CoA/(S)-citramalyl-CoA lyase: FCL41_01330.
  L-erythro-3-Methylmalyl-CoA => 2-Methylfumaryl-CoA. L-erythro-3-Methylmalyl-CoA <=> 2-Methylfumaryl-CoA + H2O (R05076, EC 4.2.1.148). Catalysed by 2-methylfumaryl-CoA hydratase: FCL41_11755.
  2-Methylfumaryl-CoA <=> 3-Methylfumaryl-CoA (R09283, EC 5.4.1.3). Catalysed by 2-methylfumaryl-CoA isomerase: FCL41_02445.
  (3S)-Citramalyl-CoA <=> Acetyl-CoA + Pyruvate (R00237, EC 4.1.3.25). Catalysed by malyl-CoA/(S)-citramalyl-CoA lyase: FCL41_01330.
  Acetoacetyl-CoA => Acetyl-CoA. 2 Acetyl-CoA <=> CoA + Acetoacetyl-CoA (R00238, EC 2.3.1.9). Catalysed by acetyl-CoA C-acetyltransferase: FCL41_00685, FCL41_02365, FCL41_02560, FCL41_06920, FCL41_11250.
  10-Formyltetrahydrofolate => 5,10-Methenyltetrahydrofolate. 5,10-Methenyltetrahydrofolate + H2O <=> 10-Formyltetrahydrofolate + H+ (R01655, EC 3.5.4.9). Catalysed by methylenetetrahydrofolate dehydrogenase (NADP+) / methenyltetrahydrofolate cyclohydrolase: FCL41_12935.
  5,10-Methenyltetrahydrofolate => 5,10-Methylenetetrahydrofolate. 5,10-Methylenetetrahydrofolate + NADP+ <=> 5,10-Methenyltetrahydrofolate + NADPH (R01220, EC 1.5.1.5). Catalysed by methylenetetrahydrofolate dehydrogenase (NADP+) / methenyltetrahydrofolate cyclohydrolase: FCL41_12935.
  Acetyl phosphate <=> Acetate. ATP + Acetate <=> ADP + Acetyl phosphate (R00315, EC 2.7.2.1). Catalysed by acetate kinase: FCL41_07410, FCL41_09225.
  Acetate => Acetyl-CoA. ATP + Acetate + CoA <=> AMP + Diphosphate + Acetyl-CoA (R00235, EC 6.2.1.1). Catalysed by acetyl-CoA synthetase: FCL41_02350, acs (FCL41_15665).
